Cellular respiration > oxidative phosphorylation > NADH dehydrogenase complex > non-core modules > alpha subcomplex > component NDUFA8
Tripterygium wilfordii, MapMan bin assignment (PLAZA 5.0)

Identifier: 2.4.1.4.1.7
Parent bin: Cellular respiration > oxidative phosphorylation > NADH dehydrogenase complex > non-core modules > alpha subcomplex

Genes assigned to this bin (2):
- TWI73G0788
- TWI09G1514
